Transferases: glycosyltransferases (EC 2.4) in the metabolic network rhea_ENTFA of Enterococcus faecalis (strain ATCC 700802 / V583)

- hypoxanthine phosphoribosyltransferase: GMP + diphosphate <=> 5-phospho-alpha-D-ribose 1-diphosphate + guanine [generic compartment 1]. Genes: EF_0264. EC 2.4.2.8
- hypoxanthine phosphoribosyltransferase: IMP + diphosphate <=> 5-phospho-alpha-D-ribose 1-diphosphate + hypoxanthine [generic compartment 1]. Genes: EF_0264. EC 2.4.2.8
- NAD(+)--protein-arginine ADP-ribosyltransferase: L-arginyl-[protein] + NAD(+) <=> N(omega)-(ADP-D-ribosyl)-L-arginyl-[protein] + nicotinamide [generic compartment 1]. Genes: EF_0335. EC 2.4.2.31
- tRNA-guanosine(34) preQ1 transglycosylase: guanosine(34) in tRNA + 7-aminomethyl-7-carbaguanine <=> 7-aminomethyl-7-carbaguanosine(34) in tRNA + guanine [generic compartment 1]. Genes: EF_0896. EC 2.4.2.29
- S-adenosylmethionine:tRNA ribosyltransferase-isomerase: 7-aminomethyl-7-carbaguanosine(34) in tRNA + S-adenosyl-L-methionine <=> epoxyqueuosine(34) in tRNA + adenine + L-methionine [generic compartment 1]. Genes: EF_0868. EC 2.4.99.17
- orotate phosphoribosyltransferase: orotidine 5'-phosphate + diphosphate <=> 5-phospho-alpha-D-ribose 1-diphosphate + orotate [generic compartment 1]. Genes: EF_1712. EC 2.4.2.10
- xanthine phosphoribosyltransferase: XMP + diphosphate <=> 5-phospho-alpha-D-ribose 1-diphosphate + xanthine [generic compartment 1]. Genes: EF_2365. EC 2.4.2.22
- adenine phosphoribosyltransferase: diphosphate + AMP <=> 5-phospho-alpha-D-ribose 1-diphosphate + adenine [generic compartment 1]. Genes: EF_1687. EC 2.4.2.7
- undecaprenyldiphospho-muramoylpentapeptide beta-N-acetylglucosaminyltransferase: UDP + beta-D-GlcNAc-(1->4)-Mur2Ac(oyl-L-Ala-gamma-D-Glu-L-Lys-D-Ala-D-Ala)-di-trans,octa-cis-undecaprenyl diphosphate + H(+) <=> UDP-N-acetyl-alpha-D-glucosamine + Mur2Ac(oyl-L-Ala-gamma-D-Glu-L-Lys-D-Ala-D-Ala)-di-trans,octa-cis-undecaprenyl diphosphate [generic compartment 1]. Genes: EF_0994. EC 2.4.1.227
- uracil phosphoribosyltransferase: diphosphate + UMP <=> 5-phospho-alpha-D-ribose 1-diphosphate + uracil [generic compartment 1]. Genes: EF_1721 or EF_2549. EC 2.4.2.9
